pentose phosphate pathway (non-oxidative branch) in Chondrus crispus
Subsystem of ccrgem Chondrus 1.3, a genome-scale metabolic model of Chondrus crispus. It holds 5 reactions and 7 genes.

reaction | equation | compartment | EC | gene rule | PMID
1TRANSKETO-RXN: Sedoheptulose-7-phosphate:D-glyceraldehyde-3-phosphate | D-sedoheptulose 7-phosphate + D-glyceraldehyde 3-phosphate <-> D-xylulose 5-phosphate + D-ribose 5-phosphate | cytosol | - | (CHC_T00005040001_1) or (CHC_T00009390001_1) | -
RIB5PISOM-RXN: D-Ribose-5-phosphate ketol-isomerase | D-ribose 5-phosphate <-> D-ribulose 5-phosphate | cytosol | - | CHC_T00009264001_1 | -
RIBULP3EPIM-RXN: similar to Ribulose-phosphate 3-epimerase | D-ribulose 5-phosphate <-> D-xylulose 5-phosphate | cytosol | - | (CHC_T00006121001_1) or (CHC_T00008270001_1) or (CHC_T00008270001) | -
2TRANSKETO-RXN: D-Fructose 6-phosphate:D-glyceraldehyde-3-phosphate glycolaldehyde transferase | D-xylulose 5-phosphate + D-erythrose 4-phosphate <-> β-D-fructofuranose 6-phosphate + D-glyceraldehyde 3-phosphate | cytosol | - | (CHC_T00005040001_1) or (CHC_T00009390001_1) | -
TRANSALDOL-RXN: Sedoheptulose-7-phosphate:D-glyceraldehyde-3-phosphate | D-glyceraldehyde 3-phosphate + D-sedoheptulose 7-phosphate <-> D-erythrose 4-phosphate + β-D-fructofuranose 6-phosphate | cytosol | - | CHC_T00000120001_1 | -